N(7)-methylguanine-tRNA biosynthesis in Sodiomyces alkalinus F11

Class: tRNA modification. Proteins placed by automatic annotation (unreviewed entries).

Member: tRNA (guanine(46)-N(7))-methyltransferase (EC 2.1.1.33). Genes: TRM8 (SODALDRAFT_317407, A0A3N2PK70)
  guanosine(46) in tRNA + S-adenosyl-L-methionine = N(7)-methylguanosine(46) in tRNA + S-adenosyl-L-homocysteine [RHEA:42708]
Other members. Genes: SODALDRAFT_334394 (A0A3N2PS56)
